Cell cycle organisation > DNA replication > initiation > auxiliary factor (CDC45)
Calamus simplicifolius, MapMan bin assignment (PLAZA 5.0)

Identifier: 13.2.2.1
Parent bin: Cell cycle organisation > DNA replication > initiation

Genes assigned to this bin (2):
- CALSI_Maker00011142
- CALSI_Maker00040699
